One subsystem of ecModel_batch_improved (Yeast-Species-GEMs, ec_Tetrapisispora_blattae_GEM), a genome-scale metabolic model of Henningerozyma blattae: 880 reactions and 263 genes (part 2 of 6).

193. riboflavin synthase, EC 2.5.1.9
   2 6,7-dimethyl-8-(1-D-ribityl)lumazine → 5-amino-6-(D-ribitylamino)uracil + riboflavin  (cytoplasm)
   Genes: I2H3K1_TETBL

194. riboflavin kinase, EC 2.7.1.26
   ATP + riboflavin → ADP + FMN + H+  (cytoplasm)
   Genes: I2H7I7_TETBL

195. FMN adenylyltransferase, EC 2.7.7.2
   ATP + FMN + H+ → diphosphate + FAD  (cytoplasm)
   Genes: I2H4M0_TETBL

196. ribulose 5-phosphate 3-epimerase (No1)
   D-ribulose 5-phosphate + 2.1368e-07 prot_I2GZP2 → D-xylulose 5-phosphate  (cytoplasm)
   Genes: I2GZP2_TETBL

197. triose-phosphate isomerase (reversible) (No1)
   glyceraldehyde 3-phosphate + 1.6633e-08 prot_I2H910 → dihydroxyacetone phosphate  (cytoplasm)
   Genes: I2H910_TETBL

198. phosphopentomutase (reversible), EC 5.4.2.2, 5.4.2.7
   ribose-5-phosphate → alpha-D-ribose 1-phosphate(2-)  (cytoplasm)
   Genes: I2H014_TETBL or I2H8U6_TETBL or I2GYG4_TETBL

199. phosphopentomutase, EC 5.4.2.2, 5.4.2.7
   alpha-D-ribose 1-phosphate(2-) → ribose-5-phosphate  (cytoplasm)
   Genes: I2H014_TETBL or I2H8U6_TETBL or I2GYG4_TETBL

200. ribose-5-phosphate isomerase (reversible), EC 5.3.1.6
   ribose-5-phosphate → D-ribulose 5-phosphate  (cytoplasm)
   Genes: I2GXY8_TETBL or I2GY20_TETBL

201. guanosine phosphorylase (reversible) (No1)
   alpha-D-ribose 1-phosphate(2-) + guanine + 1.7581e-06 prot_I2H5X6 → guanosine + phosphate  (cytoplasm)
   Genes: I2H5X6_TETBL

202. guanosine phosphorylase (No1)
   guanosine + phosphate + 4.7081e-06 prot_I2H5X6 → alpha-D-ribose 1-phosphate(2-) + guanine  (cytoplasm)
   Genes: I2H5X6_TETBL

203. inosine phosphorylase (reversible) (No1)
   alpha-D-ribose 1-phosphate(2-) + hypoxanthine + 2.1872e-06 prot_I2H5X6 → inosine + phosphate  (cytoplasm)
   Genes: I2H5X6_TETBL

204. inosine phosphorylase (No1)
   inosine + phosphate + 2.3343e-06 prot_I2H5X6 → alpha-D-ribose 1-phosphate(2-) + hypoxanthine  (cytoplasm)
   Genes: I2H5X6_TETBL

205. hypoxanthine phosphoribosyltransferase (Hypoxanthine), EC 2.4.2.8
   hypoxanthine + PRPP → diphosphate + IMP  (cytoplasm)
   Genes: I2GV96_TETBL

206. guanine phosphoribosyltransferase, EC 2.4.2.8
   guanine + PRPP → diphosphate + GMP  (cytoplasm)
   Genes: I2GV96_TETBL

207. phosphomannomutase (reversible) (No1)
   D-mannose 6-phosphate + 2.775e-05 prot_I2H2Y6 → D-mannose 1-phosphate  (cytoplasm)
   Genes: I2H2Y6_TETBL

208. mannose-1-phosphate guanylyltransferase, EC 2.7.7.13
   D-mannose 1-phosphate + GTP + H+ → diphosphate + GDP-alpha-D-mannose  (cytoplasm)
   Genes: I2GWV1_TETBL

209. phosphomannomutase (No1)
   D-mannose 1-phosphate + 6.3131e-05 prot_I2H2Y6 → D-mannose 6-phosphate  (cytoplasm)
   Genes: I2H2Y6_TETBL

210. phosphofructokinase (No2)
   pmet_r_0886 + 7.7809e-07 prot_I2H6V8 → ADP + D-fructose 1,6-bisphosphate + H+  (cytoplasm)
   Genes: I2H6V8_TETBL

211. phosphoglycerate mutase (reversible) (No2)
   5.2411e-07 prot_I2H153 + pmet_r_0893_REV → 3-phosphonato-D-glycerate(3-)  (cytoplasm)
   Genes: I2H153_TETBL

212. phosphoglycerate mutase (No2)
   5.2411e-07 prot_I2H153 + pmet_r_0893 → 2-phospho-D-glyceric acid  (cytoplasm)
   Genes: I2H153_TETBL

213. phosphoribosylpyrophosphate amidotransferase (No1)
   H2O + L-glutamine + PRPP + 0.0023148 prot_I2H288 → 5-phosphoribosylamine + diphosphate + L-glutamate  (cytoplasm)
   Genes: I2H288_TETBL

214. aldehyde dehydrogenase (isoamyl alcohol, NAD) (arm)
   3-methylbutanal + H+ + NADH → pmet_r_0179  (cytoplasm)
   Genes: I2H4U6_TETBL or I2H8S2_TETBL or I2H4U6_TETBL or I2H3Z8_TETBL

215. aldehyde dehydrogenase (isoamyl alcohol, NAD) (No1)
   8.0515e-06 prot_I2H4U6 + pmet_r_0179 → isoamylol + NAD  (cytoplasm)
   Genes: I2H4U6_TETBL

216. aldehyde dehydrogenase (isoamyl alcohol, NAD) (No2)
   8.0515e-06 prot_I2H8S2 + pmet_r_0179 → isoamylol + NAD  (cytoplasm)
   Genes: I2H8S2_TETBL

217. aldehyde dehydrogenase (isoamyl alcohol, NAD) (No3)
   8.0515e-06 prot_I2H3Z8 + pmet_r_0179 → isoamylol + NAD  (cytoplasm)
   Genes: I2H4U6_TETBL

218. 2-oxo-4-methyl-3-carboxypentanoate decarboxylation (No2)
   2.2474e-07 prot_I2GXJ8 + pmet_r_0029 → 4-methyl-2-oxopentanoate + CO2  (cytoplasm)
   Genes: I2GXJ8_TETBL

219. 3-isopropylmalate dehydratase (No1)
   (2R,3S)-3-isopropylmalate + 2.9965e-05 prot_I2GX39 → 2-isopropylmaleic acid + H2O  (cytoplasm)
   Genes: I2GX39_TETBL

220. acetyl-CoA C-acetyltransferase, EC 2.3.1.9
   2 acetyl-CoA → acetoacetyl-CoA + CoA  (cytoplasm)
   Genes: I2GV12_TETBL

221. acetyl-CoA C-acetyltransferase (reversible), EC 2.3.1.9
   acetoacetyl-CoA + CoA → 2 acetyl-CoA  (cytoplasm)
   Genes: I2GV12_TETBL

222. acetyl-CoA carboxylase, reaction, EC 6.3.4.14
   acetyl-CoA + ATP + bicarbonate → ADP + H+ + malonyl-CoA + phosphate  (cytoplasm)
   Genes: I2H5V8_TETBL and I2H6X2_TETBL

223. hydroxymethylglutaryl CoA synthase (No1)
   acetoacetyl-CoA + acetyl-CoA + H2O + 0.0041646 prot_I2H7E2 → 3-hydroxy-3-methylglutaryl-CoA + CoA + H+  (cytoplasm)
   Genes: I2H7E2_TETBL

224. hydroxymethylglutaryl CoA reductase (No1)
   3-hydroxy-3-methylglutaryl-CoA + 2 H+ + 2 NADPH + 0.0012077 prot_I2H574 → (R)-mevalonate + CoA + 2 NADP(+)  (cytoplasm)
   Genes: I2H574_TETBL

225. mevalonate kinase (atp) (No1)
   (R)-mevalonate + ATP + 1.2684e-05 prot_I2H2M4 → (R)-5-phosphomevalonic acid + ADP + H+  (cytoplasm)
   Genes: I2H2M4_TETBL

226. phosphomevalonate kinase (No1)
   (R)-5-phosphomevalonic acid + ATP + 2.7233e-05 prot_I2GYI4 → (R)-5-diphosphomevalonic acid + ADP  (cytoplasm)
   Genes: I2GYI4_TETBL

227. mevalonate pyrophoshate decarboxylase (No1)
   (R)-5-diphosphomevalonic acid + ATP + 5.6689e-05 prot_I2H6F6 → ADP + CO2 + isopentenyl diphosphate + phosphate  (cytoplasm)
   Genes: I2H6F6_TETBL

228. dimethylallyltranstransferase, EC 2.5.1.1, 2.5.1.10
   isopentenyl diphosphate + prenyl diphosphate(3-) → diphosphate + geranyl diphosphate  (cytoplasm)
   Genes: I2H1X4_TETBL

229. geranyltranstransferase, EC 2.5.1.1, 2.5.1.10
   geranyl diphosphate + isopentenyl diphosphate → farnesyl diphosphate + diphosphate  (cytoplasm)
   Genes: I2H1X4_TETBL

230. farnesyltranstransferase, EC 2.5.1.-, 2.5.1.1, 2.5.1.10, 2.5.1.29
   farnesyl diphosphate + isopentenyl diphosphate → geranylgeranyl diphosphate + diphosphate  (cytoplasm)
   Genes: I2GUQ9_TETBL

231. squalene synthase, EC 2.5.1.21
   2 farnesyl diphosphate + H+ + NADPH → 2 diphosphate + NADP(+) + squalene  (cytoplasm)
   Genes: I2H381_TETBL

232. isopentenyl-diphosphate D-isomerase, EC 5.3.3.2
   isopentenyl diphosphate → prenyl diphosphate(3-)  (cytoplasm)
   Genes: I2GYQ9_TETBL

233. isopentenyl-diphosphate D-isomerase (reversible), EC 5.3.3.2
   prenyl diphosphate(3-) → isopentenyl diphosphate  (cytoplasm)
   Genes: I2GYQ9_TETBL

234. mevalonate kinase (ctp) (No1)
   (R)-mevalonate + CTP + 1.2684e-05 prot_I2H2M4 → (R)-5-phosphomevalonic acid + CDP + H+  (cytoplasm)
   Genes: I2H2M4_TETBL

235. nucleoside diphosphate kinase (No1)
   ATP + CDP + 1.3323e-07 prot_I2GUT2 → ADP + CTP  (cytoplasm)
   Genes: I2GUT2_TETBL

236. mevalonate kinase (gtp) (No1)
   (R)-mevalonate + GTP + 1.2684e-05 prot_I2H2M4 → (R)-5-phosphomevalonic acid + GDP + H+  (cytoplasm)
   Genes: I2H2M4_TETBL

237. mevalonate kinase (UTP) (No1)
   (R)-mevalonate + UTP + 1.2684e-05 prot_I2H2M4 → (R)-5-phosphomevalonic acid + H+ + UDP  (cytoplasm)
   Genes: I2H2M4_TETBL

238. malate synthase (No1)
   acetyl-CoA + glyoxylate + H2O + 9.992e-06 prot_I2GXW6 → (S)-malate + CoA + H+  (cytoplasm)
   Genes: I2GXW6_TETBL

239. acetyl-CoA synthetase (No2)
   pmet_r_0112 + 4.1708e-06 prot_I2H431 → acetyl-CoA + AMP + diphosphate  (cytoplasm)
   Genes: I2H431_TETBL

240. 4-hydroxy-L-threonine synthase, EC 4.2.3.1
   4-(phosphonooxy)-L-threonine + H2O → 4-hydroxy-L-threonine + phosphate  (cytoplasm)
   Genes: I2H6D6_TETBL

241. acetyl-CoA C-acyltransferase (palmitoyl-CoA), EC 2.3.1.16
   3-oxooctadecanoyl-CoA + CoA → acetyl-CoA + palmitoyl-CoA  (peroxisome)
   Genes: I2H4D5_TETBL

242. citrate synthase, peroxisomal, EC 2.3.3.16
   acetyl-CoA + H2O + oxaloacetate → citrate + CoA + H+  (peroxisome)
   Genes: I2H3H6_TETBL

243. malate synthase (No1)
   acetyl-CoA [peroxisome] + glyoxylate [peroxisome] + H2O [peroxisome] + 9.992e-06 prot_I2GXW6 [cytoplasm] → (S)-malate [peroxisome] + CoA [peroxisome] + H+ [peroxisome]
   Genes: I2GXW6_TETBL

244. malate dehydrogenase, peroxisomal (No1)
   (S)-malate [peroxisome] + NAD [peroxisome] + 1.5432e-05 prot_I2H037 [cytoplasm] → H+ [peroxisome] + NADH [peroxisome] + oxaloacetate [peroxisome]
   Genes: I2H037_TETBL

245. aspartate transaminase (reversible) (No1)
   L-glutamate [peroxisome] + oxaloacetate [peroxisome] + 4.8393e-07 prot_I2H048 [cytoplasm] → 2-oxoglutarate [peroxisome] + L-aspartate [peroxisome]
   Genes: I2H048_TETBL

246. aspartate transaminase (No1)
   2-oxoglutarate [peroxisome] + L-aspartate [peroxisome] + 8.6266e-07 prot_I2H048 [cytoplasm] → L-glutamate [peroxisome] + oxaloacetate [peroxisome]
   Genes: I2H048_TETBL

247. tyrosine transaminase (No1)
   3-(4-hydroxyphenyl)pyruvate [peroxisome] + L-glutamate [peroxisome] + 1.9841e-05 prot_I2H048 [cytoplasm] → 2-oxoglutarate [peroxisome] + L-tyrosine [peroxisome]
   Genes: I2H048_TETBL

248. L-erythro-4-hydroxyglutamate:2-oxoglutarate aminotransferase (No1)
   2-oxoglutarate [peroxisome] + erythro-4-hydroxy-L-glutamic acid [peroxisome] + 8.6266e-07 prot_I2H048 [cytoplasm] → 4-hydroxy-2-oxoglutarate [peroxisome] + L-glutamate [peroxisome]
   Genes: I2H048_TETBL

249. malate dehydrogenase, peroxisomal (reversible) (No1)
   H+ [peroxisome] + NADH [peroxisome] + oxaloacetate [peroxisome] + 6.101e-08 prot_I2H037 [cytoplasm] → (S)-malate [peroxisome] + NAD [peroxisome]
   Genes: I2H037_TETBL

250. acyl-CoA oxidase (hexadecanoyl-CoA), EC 1.3.3.6
   oxygen + palmitoyl-CoA → hexadec-2-enoyl-CoA + hydrogen peroxide  (peroxisome)
   Genes: I2H9C7_TETBL

251. peroxisomal acyl-CoA thioesterase, EC 3.1.2.2
   H2O + palmitoyl-CoA → CoA + H+ + palmitate  (peroxisome)
   Genes: I2H819_TETBL

252. acetyl-CoA C-acyltransferase (tetracosanoyl-CoA), EC 2.3.1.16
   3-oxohexacosanoyl-CoA + CoA → acetyl-CoA + tetracosanoyl-CoA  (peroxisome)
   Genes: I2H4D5_TETBL

253. acyl-CoA oxidase (tetracosanoyl-CoA), EC 1.3.3.6
   oxygen + tetracosanoyl-CoA → hydrogen peroxide + trans-tetracos-2-enoyl-CoA  (peroxisome)
   Genes: I2H9C7_TETBL

254. acetyl-CoA C-acyltransferase (myristoyl-CoA), EC 2.3.1.16
   3-oxopalmitoyl-CoA + CoA → acetyl-CoA + myristoyl-CoA  (peroxisome)
   Genes: I2H4D5_TETBL

255. acyl-CoA oxidase (tetradecanoyl-CoA), EC 1.3.3.6
   myristoyl-CoA + oxygen → hydrogen peroxide + trans-tetradec-2-enoyl-CoA  (peroxisome)
   Genes: I2H9C7_TETBL

256. peroxisomal acyl-CoA thioesterase, EC 3.1.2.2
   H2O + myristoyl-CoA → CoA + H+ + myristate  (peroxisome)
   Genes: I2H819_TETBL

257. acetyl-CoA C-acyltransferase (lauroyl-CoA), EC 2.3.1.16
   3-oxotetradecanoyl-CoA + CoA → acetyl-CoA + lauroyl-CoA  (peroxisome)
   Genes: I2H4D5_TETBL

258. acyl-CoA oxidase (dodecanoyl-CoA), EC 1.3.3.6
   lauroyl-CoA + oxygen → hydrogen peroxide + trans-dodec-2-enoyl-CoA  (peroxisome)
   Genes: I2H9C7_TETBL

259. peroxisomal acyl-CoA thioesterase, EC 3.1.2.2
   H2O + lauroyl-CoA → CoA + H+ + laurate  (peroxisome)
   Genes: I2H819_TETBL

260. acetyl-CoA C-acyltransferase (octanoyl-CoA), EC 2.3.1.16
   3-oxodecanoyl-CoA + CoA → acetyl-CoA + octanoyl-CoA  (peroxisome)
   Genes: I2H4D5_TETBL

261. peroxisomal acyl-CoA thioesterase, EC 3.1.2.2
   H2O + octanoyl-CoA → CoA + H+ + octanoate  (peroxisome)
   Genes: I2H819_TETBL

262. acyl-CoA oxidase (octanoyl-CoA), EC 1.3.3.6
   octanoyl-CoA + oxygen → hydrogen peroxide + trans-oct-2-enoyl-CoA  (peroxisome)
   Genes: I2H9C7_TETBL

263. acetyl-CoA C-acyltransferase (decanoyl-CoA), EC 2.3.1.16
   3-oxolauroyl-CoA + CoA → acetyl-CoA + decanoyl-CoA  (peroxisome)
   Genes: I2H4D5_TETBL

264. acyl-CoA oxidase (decanoyl-CoA), EC 1.3.3.6
   decanoyl-CoA + oxygen → hydrogen peroxide + trans-dec-2-enoyl-CoA  (peroxisome)
   Genes: I2H9C7_TETBL

265. peroxisomal acyl-CoA thioesterase, EC 3.1.2.2
   decanoyl-CoA + H2O → CoA + decanoate + H+  (peroxisome)
   Genes: I2H819_TETBL

266. acyl-CoA oxidase (hexacosanoyl-CoA), EC 1.3.3.6
   hexacosanoyl-CoA + oxygen → hydrogen peroxide + trans-hexacos-2-enoyl-CoA  (peroxisome)
   Genes: I2H9C7_TETBL

267. adenosine monophosphate deaminase, EC 3.5.4.6
   AMP + H+ + H2O → ammonium + IMP  (cytoplasm)
   Genes: I2H0V4_TETBL or I2H4N8_TETBL

268. mitochondrial alcohol dehydrogenase, EC 1.1.1.1
   acetaldehyde + H+ + NADH → ethanol + NAD  (mitochondrion)
   Genes: I2H4U6_TETBL or I2H8S2_TETBL or I2H4U6_TETBL

269. aldehyde dehydrogenase (2-methylbutanol, NAD), EC 1.1.1.1
   2-methylbutanal + H+ + NADH → 2-methylbutanol + NAD  (mitochondrion)
   Genes: I2H4U6_TETBL or I2H8S2_TETBL or I2H4U6_TETBL

270. aldehyde dehydrogenase (2-phenylethanol, NAD), EC 1.1.1.1
   H+ + NADH + phenylacetaldehyde → 2-phenylethanol + NAD  (mitochondrion)
   Genes: I2H4U6_TETBL or I2H8S2_TETBL or I2H4U6_TETBL

271. aldehyde dehydrogenase (2-phenylethanol, NADP), EC 1.1.1.2
   H+ + NADPH + phenylacetaldehyde → 2-phenylethanol + NADP(+)  (cytoplasm)
   Genes: I2GWF4_TETBL or I2GVC0_TETBL

272. aldehyde dehydrogenase (3-aminopropanal, NAD), EC 1.2.1.3
   3-aminopropanal + H2O + NAD → beta-alanine + 2 H+ + NADH  (cytoplasm)
   Genes: I2H8M2_TETBL

273. aldehyde dehydrogenase (acetylaldehyde, NAD), EC 1.2.1.5
   acetaldehyde + H2O + NAD → acetate + 2 H+ + NADH  (mitochondrion)
   Genes: I2H5S2_TETBL

274. acetyl-CoA synthetase (arm)
   acetate + ATP + CoA → pmet_r_0113  (mitochondrion)
   Genes: I2H7P1_TETBL or I2H431_TETBL

275. acetyl-CoA synthetase (No1)
   4.1708e-06 prot_I2H7P1 [cytoplasm] + pmet_r_0113 [mitochondrion] → acetyl-CoA [mitochondrion] + AMP [mitochondrion] + diphosphate [mitochondrion]
   Genes: I2H7P1_TETBL

276. 2-isopropylmalate synthase, EC 2.3.3.13
   3-methyl-2-oxobutanoate + acetyl-CoA + H2O → 2-isopropylmalate + CoA + H+  (mitochondrion)
   Genes: I2GXX6_TETBL

277. acetyl-CoA C-acetyltransferase, EC 2.3.1.9
   2 acetyl-CoA → acetoacetyl-CoA + CoA  (mitochondrion)
   Genes: I2GV12_TETBL

278. acetyl-CoA C-acetyltransferase (reversible), EC 2.3.1.9
   acetoacetyl-CoA + CoA → 2 acetyl-CoA  (mitochondrion)
   Genes: I2GV12_TETBL

279. acetyl-Coa carboxylase, EC 6.3.4.14, 6.4.1.2
   acetyl-CoA + ATP + bicarbonate → ADP + H+ + malonyl-CoA + phosphate  (mitochondrion)
   Genes: I2H6X2_TETBL

280. citrate synthase, EC 2.3.3.1
   acetyl-CoA + H2O + oxaloacetate → citrate + CoA + H+  (mitochondrion)
   Genes: I2H3H6_TETBL or I2H1R7_TETBL

281. citrate to cis-aconitate(3-) (arm)
   citrate → pmet_r_0302  (mitochondrion)
   Genes: I2H0B0_TETBL or I2H9K6_TETBL

282. citrate to cis-aconitate(3-) (No1)
   1.382e-10 prot_I2H0B0 [cytoplasm] + pmet_r_0302 [mitochondrion] → cis-aconitate [mitochondrion] + H2O [mitochondrion]
   Genes: I2H0B0_TETBL

283. cis-aconitate(3-) to isocitrate (arm)
   cis-aconitate + H2O → pmet_r_0280  (mitochondrion)
   Genes: I2H0B0_TETBL or I2H9K6_TETBL

284. cis-aconitate(3-) to isocitrate (No1)
   pmet_r_0280 [mitochondrion] + 1.382e-10 prot_I2H0B0 [cytoplasm] → isocitrate [mitochondrion]
   Genes: I2H0B0_TETBL

285. isocitrate dehydrogenase (NAD+), EC 1.1.1.41
   isocitrate + NAD → 2-oxoglutarate + CO2 + NADH  (mitochondrion)
   Genes: I2GZG0_TETBL and I2GY64_TETBL

286. isoleucine transaminase (arm)
   2-oxoglutarate + L-isoleucine → pmet_r_0664  (mitochondrion)
   Genes: I2H598_TETBL or I2GXJ8_TETBL

287. isoleucine transaminase (No1)
   2.584e-07 prot_I2H598 [cytoplasm] + pmet_r_0664 [mitochondrion] → (S)-3-methyl-2-oxopentanoate [mitochondrion] + L-glutamate [mitochondrion]
   Genes: I2H598_TETBL

288. isoleucine transaminase (reversible) (arm)
   (S)-3-methyl-2-oxopentanoate + L-glutamate → pmet_r_0664_REV  (mitochondrion)
   Genes: I2H598_TETBL or I2GXJ8_TETBL

289. isoleucine transaminase (reversible) (No1)
   2.584e-07 prot_I2H598 [cytoplasm] + pmet_r_0664_REV [mitochondrion] → 2-oxoglutarate [mitochondrion] + L-isoleucine [mitochondrion]
   Genes: I2H598_TETBL

290. L-erythro-4-hydroxyglutamate:2-oxoglutarate aminotransferase (No1)
   2-oxoglutarate [mitochondrion] + erythro-4-hydroxy-L-glutamic acid [mitochondrion] + 8.6266e-07 prot_I2H8S6 [cytoplasm] → 4-hydroxy-2-oxoglutarate [mitochondrion] + L-glutamate [mitochondrion]
   Genes: I2H8S6_TETBL

291. acteylornithine transaminase, EC 2.6.1.11
   2-acetamido-5-oxopentanoate + L-glutamate → 2-oxoglutarate + N(2)-acetyl-L-ornithine  (mitochondrion)
   Genes: I2H7G1_TETBL

292. leucine transaminase (arm)
   2-oxoglutarate + L-leucine → pmet_r_0700  (mitochondrion)
   Genes: I2H598_TETBL or I2GXJ8_TETBL

293. leucine transaminase (No1)
   3.0933e-07 prot_I2H598 [cytoplasm] + pmet_r_0700 [mitochondrion] → 4-methyl-2-oxopentanoate [mitochondrion] + L-glutamate [mitochondrion]
   Genes: I2H598_TETBL

294. leucine transaminase (reversible) (arm)
   4-methyl-2-oxopentanoate + L-glutamate → pmet_r_0700_REV  (mitochondrion)
   Genes: I2H598_TETBL or I2GXJ8_TETBL

295. leucine transaminase (reversible) (No1)
   2.584e-07 prot_I2H598 [cytoplasm] + pmet_r_0700_REV [mitochondrion] → 2-oxoglutarate [mitochondrion] + L-leucine [mitochondrion]
   Genes: I2H598_TETBL

296. oxoglutarate dehydrogenase (lipoamide) (No1)
   2-oxoglutarate [mitochondrion] + H+ [mitochondrion] + lipoamide [mitochondrion] + 4.2801e-07 prot_I2H308 [cytoplasm] + 4.2801e-07 prot_I2H4X9 [cytoplasm] + 4.2801e-07 prot_I2H7R0 [cytoplasm] → CO2 [mitochondrion] + S(8)-succinyldihydrolipoamide [mitochondrion]
   Genes: I2H7R0_TETBL and I2H308_TETBL and I2H4X9_TETBL

297. oxoglutarate dehydrogenase (dihydrolipoamide S-succinyltransferase) (No1)
   CoA [mitochondrion] + S(8)-succinyldihydrolipoamide [mitochondrion] + 3.0899e-07 prot_I2H308 [cytoplasm] + 3.0899e-07 prot_I2H4X9 [cytoplasm] + 3.0899e-07 prot_I2H7R0 [cytoplasm] → dihydrolipoamide [mitochondrion] + succinyl-CoA [mitochondrion]
   Genes: I2H7R0_TETBL and I2H308_TETBL and I2H4X9_TETBL

298. glycine-cleavage complex (lipoamide) (arm)
   dihydrolipoamide + NAD → pmet_r_0505  (mitochondrion)
   Genes: (I2H426_TETBL and I2H784_TETBL and I2H308_TETBL and I2H6V4_TETBL) or (I2H7R0_TETBL and I2H308_TETBL and I2H4X9_TETBL)

299. glycine-cleavage complex (lipoamide) (No1)
   3.0899e-07 prot_I2H308 [cytoplasm] + 3.0899e-07 prot_I2H426 [cytoplasm] + 3.0899e-07 prot_I2H6V4 [cytoplasm] + 3.0899e-07 prot_I2H784 [cytoplasm] + pmet_r_0505 [mitochondrion] → H+ [mitochondrion] + lipoamide [mitochondrion] + NADH [mitochondrion]
   Genes: I2H426_TETBL and I2H784_TETBL and I2H308_TETBL and I2H6V4_TETBL

300. glycine-cleavage complex (lipoamide) (No1)
   H+ [mitochondrion] + L-glycine [mitochondrion] + lipoamide [mitochondrion] + 4.2801e-07 prot_I2H308 [cytoplasm] + 4.2801e-07 prot_I2H426 [cytoplasm] + 4.2801e-07 prot_I2H6V4 [cytoplasm] + 4.2801e-07 prot_I2H784 [cytoplasm] → CO2 [mitochondrion] + S(8)-aminomethyldihydrolipoamide [mitochondrion]
   Genes: I2H426_TETBL and I2H784_TETBL and I2H308_TETBL and I2H6V4_TETBL

301. glycine-cleavage system (lipoamide) (No1)
   S(8)-aminomethyldihydrolipoamide [mitochondrion] + THF [mitochondrion] + 3.0899e-07 prot_I2H308 [cytoplasm] + 3.0899e-07 prot_I2H426 [cytoplasm] + 3.0899e-07 prot_I2H6V4 [cytoplasm] + 3.0899e-07 prot_I2H784 [cytoplasm] → 5,10-methylenetetrahydrofolate [mitochondrion] + ammonium [mitochondrion] + dihydrolipoamide [mitochondrion]
   Genes: I2H426_TETBL and I2H784_TETBL and I2H308_TETBL and I2H6V4_TETBL

302. 3-methyl-2-oxobutanoate hydroxymethyltransferase (No1)
   3-methyl-2-oxobutanoate [mitochondrion] + 5,10-methylenetetrahydrofolate [mitochondrion] + H2O [mitochondrion] + 0.004902 prot_I2GYS6 [cytoplasm] → 2-dehydropantoate [mitochondrion] + THF [mitochondrion]
   Genes: I2GYS6_TETBL

303. glycine cleavage system (No1)
   L-glycine [mitochondrion] + NAD [mitochondrion] + THF [mitochondrion] + 3.0899e-07 prot_I2H308 [cytoplasm] + 3.0899e-07 prot_I2H426 [cytoplasm] + 3.0899e-07 prot_I2H6V4 [cytoplasm] + 3.0899e-07 prot_I2H784 [cytoplasm] → 5,10-methylenetetrahydrofolate [mitochondrion] + ammonium [mitochondrion] + CO2 [mitochondrion] + NADH [mitochondrion]
   Genes: I2H426_TETBL and I2H784_TETBL and I2H308_TETBL and I2H6V4_TETBL

304. glycine hydroxymethyltransferase (reversible) (arm)
   5,10-methylenetetrahydrofolate + H2O + L-glycine → pmet_r_0503_REV  (mitochondrion)
   Genes: I2H674_TETBL or I2H7C5_TETBL or I2H300_TETBL

305. glycine hydroxymethyltransferase (reversible) (No1)
   1.7581e-05 prot_I2H674 [cytoplasm] + pmet_r_0503_REV [mitochondrion] → L-serine [mitochondrion] + THF [mitochondrion]
   Genes: I2H674_TETBL

306. glycine hydroxymethyltransferase (arm)
   L-serine + THF → pmet_r_0503  (mitochondrion)
   Genes: I2H674_TETBL or I2H7C5_TETBL or I2H300_TETBL

307. glycine hydroxymethyltransferase (No1)
   1.8519e-05 prot_I2H674 [cytoplasm] + pmet_r_0503 [mitochondrion] → 5,10-methylenetetrahydrofolate [mitochondrion] + H2O [mitochondrion] + L-glycine [mitochondrion]
   Genes: I2H674_TETBL

308. 5-aminolevulinate synthase (No1)
   H+ [mitochondrion] + L-glycine [mitochondrion] + succinyl-CoA [mitochondrion] + 0.00042215 prot_I2GUZ1 [cytoplasm] → 5-aminolevulinate [mitochondrion] + CO2 [mitochondrion] + CoA [mitochondrion]
   Genes: I2GUZ1_TETBL

309. glycine-cleavage complex (lipoylprotein) (No1)
   H+ [mitochondrion] + L-glycine [mitochondrion] + lipoylprotein [mitochondrion] + 3.0899e-07 prot_I2H308 [cytoplasm] + 3.0899e-07 prot_I2H426 [cytoplasm] + 3.0899e-07 prot_I2H6V4 [cytoplasm] + 3.0899e-07 prot_I2H784 [cytoplasm] → CO2 [mitochondrion] + S(8)-aminomethyldihydrolipoylprotein [mitochondrion]
   Genes: I2H426_TETBL and I2H784_TETBL and I2H308_TETBL and I2H6V4_TETBL

310. glycine-cleavage complex (lipoylprotein) (No1)
   S(8)-aminomethyldihydrolipoylprotein [mitochondrion] + THF [mitochondrion] + 3.0899e-07 prot_I2H308 [cytoplasm] + 3.0899e-07 prot_I2H426 [cytoplasm] + 3.0899e-07 prot_I2H6V4 [cytoplasm] + 3.0899e-07 prot_I2H784 [cytoplasm] → 5,10-methylenetetrahydrofolate [mitochondrion] + ammonium [mitochondrion] + dihydrolipoylprotein [mitochondrion]
   Genes: I2H426_TETBL and I2H784_TETBL and I2H308_TETBL and I2H6V4_TETBL

311. glycine-cleavage complex (lipoylprotein) (No1)
   dihydrolipoylprotein [mitochondrion] + NAD [mitochondrion] + 3.0899e-07 prot_I2H308 [cytoplasm] + 3.0899e-07 prot_I2H426 [cytoplasm] + 3.0899e-07 prot_I2H6V4 [cytoplasm] + 3.0899e-07 prot_I2H784 [cytoplasm] → H+ [mitochondrion] + lipoylprotein [mitochondrion] + NADH [mitochondrion]
   Genes: I2H426_TETBL and I2H784_TETBL and I2H308_TETBL and I2H6V4_TETBL

312. glycine hydroxymethyltransferase (No2)
   1.8519e-05 prot_I2H7C5 [cytoplasm] + pmet_r_0503 [mitochondrion] → 5,10-methylenetetrahydrofolate [mitochondrion] + H2O [mitochondrion] + L-glycine [mitochondrion]
   Genes: I2H7C5_TETBL

313. glycine hydroxymethyltransferase (No3)
   1.8519e-05 prot_I2H300 [cytoplasm] + pmet_r_0503 [mitochondrion] → 5,10-methylenetetrahydrofolate [mitochondrion] + H2O [mitochondrion] + L-glycine [mitochondrion]
   Genes: I2H300_TETBL

314. glycine hydroxymethyltransferase (reversible) (No2)
   1.7581e-05 prot_I2H7C5 [cytoplasm] + pmet_r_0503_REV [mitochondrion] → L-serine [mitochondrion] + THF [mitochondrion]
   Genes: I2H7C5_TETBL

315. glycine hydroxymethyltransferase (reversible) (No3)
   1.7581e-05 prot_I2H300 [cytoplasm] + pmet_r_0503_REV [mitochondrion] → L-serine [mitochondrion] + THF [mitochondrion]
   Genes: I2H300_TETBL

316. glycine-cleavage complex (lipoamide) (No2)
   3.0899e-07 prot_I2H308 [cytoplasm] + pmet_r_0505 [mitochondrion] + 3.0899e-07 prot_I2H4X9 [cytoplasm] + 3.0899e-07 prot_I2H7R0 [cytoplasm] → H+ [mitochondrion] + lipoamide [mitochondrion] + NADH [mitochondrion]
   Genes: I2H7R0_TETBL and I2H308_TETBL and I2H4X9_TETBL

317. succinate-CoA ligase (ADP-forming) (No1)
   ADP [mitochondrion] + phosphate [mitochondrion] + succinyl-CoA [mitochondrion] + 1.382e-06 prot_I2GY62 [cytoplasm] + 1.382e-06 prot_I2H247 [cytoplasm] → ATP [mitochondrion] + CoA [mitochondrion] + succinate [mitochondrion]
   Genes: I2H247_TETBL and I2GY62_TETBL

318. succinate dehydrogenase (ubiquinone-6) (No1)
   succinate [mitochondrion] + ubiquinone-6 [mitochondrion] + 1.6633e-06 prot_I2GXD6 [cytoplasm] + 1.6633e-06 prot_I2H497 [cytoplasm] + 1.6633e-06 prot_I2H7H7 [cytoplasm] + 1.6633e-06 prot_I2H7N6 [cytoplasm] → fumarate [mitochondrion] + ubiquinol-6 [mitochondrion]
   Genes: I2H7N6_TETBL and I2GXD6_TETBL and I2H7H7_TETBL and I2H497_TETBL

319. fumarase, EC 4.2.1.2
   fumarate + H2O → (S)-malate  (mitochondrion)
   Genes: I2GWK1_TETBL or I2H6P5_TETBL

320. malate dehydrogenase, EC 1.1.1.37
   (S)-malate + NAD → H+ + NADH + oxaloacetate  (mitochondrion)
   Genes: I2H0J9_TETBL

321. 2-methylcitrate synthase, EC 2.3.3.1
   H2O + oxaloacetate + propionyl-CoA → 2-methylcitrate + CoA + H+  (mitochondrion)
   Genes: I2H1R7_TETBL

322. malate dehydrogenase (reversible), EC 1.1.1.37
   H+ + NADH + oxaloacetate → (S)-malate + NAD  (mitochondrion)
   Genes: I2H0J9_TETBL

323. fumarase (reversible), EC 4.2.1.2
   (S)-malate → fumarate + H2O  (mitochondrion)
   Genes: I2GWK1_TETBL or I2H6P5_TETBL

324. succinate dehydrogenase (ubiquinone-6) (reversible) (No1)
   fumarate [mitochondrion] + ubiquinol-6 [mitochondrion] + 4.6296e-06 prot_I2GXD6 [cytoplasm] + 4.6296e-06 prot_I2H497 [cytoplasm] + 4.6296e-06 prot_I2H7H7 [cytoplasm] + 4.6296e-06 prot_I2H7N6 [cytoplasm] → succinate [mitochondrion] + ubiquinone-6 [mitochondrion]
   Genes: I2H7N6_TETBL and I2GXD6_TETBL and I2H7H7_TETBL and I2H497_TETBL

325. aspartate transaminase (No1)
   L-glutamate [mitochondrion] + oxaloacetate [mitochondrion] + 4.8393e-07 prot_I2H8S6 [cytoplasm] → 2-oxoglutarate [mitochondrion] + L-aspartate [mitochondrion]
   Genes: I2H8S6_TETBL

326. valine transaminase, mitochondiral (arm)
   2-oxoglutarate + L-valine → pmet_r_1088  (mitochondrion)
   Genes: I2H598_TETBL or I2GXJ8_TETBL

327. valine transaminase, mitochondiral (No1)
   2.2474e-07 prot_I2H598 [cytoplasm] + pmet_r_1088 [mitochondrion] → 3-methyl-2-oxobutanoate [mitochondrion] + L-glutamate [mitochondrion]
   Genes: I2H598_TETBL

328. valine transaminase, mitochondiral (reversible) (arm)
   3-methyl-2-oxobutanoate + L-glutamate → pmet_r_1088_REV  (mitochondrion)
   Genes: I2H598_TETBL or I2GXJ8_TETBL

329. valine transaminase, mitochondiral (reversible) (No1)
   2.584e-07 prot_I2H598 [cytoplasm] + pmet_r_1088_REV [mitochondrion] → 2-oxoglutarate [mitochondrion] + L-valine [mitochondrion]
   Genes: I2H598_TETBL

330. valine transaminase, mitochondiral (reversible) (No2)
   2.584e-07 prot_I2GXJ8 [cytoplasm] + pmet_r_1088_REV [mitochondrion] → 2-oxoglutarate [mitochondrion] + L-valine [mitochondrion]
   Genes: I2GXJ8_TETBL

331. glutamyl-tRNA synthetase, EC 6.1.1.17
   ATP + L-glutamate + tRNA(Glu) → AMP + diphosphate + Glu-tRNA(Glu)  (mitochondrion)
   Genes: I2H4H0_TETBL

332. N-acteylglutamate synthase (arm)
   acetyl-CoA + L-glutamate → pmet_r_0761  (mitochondrion)
   Genes: I2H126_TETBL or I2H0J2_TETBL

333. N-acteylglutamate synthase (No1)
   pmet_r_0761 [mitochondrion] + 1.1273e-06 prot_I2H126 [cytoplasm] → CoA [mitochondrion] + H+ [mitochondrion] + N-acetyl-L-glutamate [mitochondrion]
   Genes: I2H126_TETBL

334. acetylglutamate kinase, EC 1.2.1.38, 2.7.2.8
   ATP + N-acetyl-L-glutamate → ADP + N-acetyl-L-gamma-glutamyl phosphate  (mitochondrion)
   Genes: I2H1L3_TETBL

335. N-acetyl-g-glutamyl-phosphate reductase, EC 1.2.1.38, 2.7.2.8
   H+ + N-acetyl-L-gamma-glutamyl phosphate + NADPH → 2-acetamido-5-oxopentanoate + NADP(+) + phosphate  (mitochondrion)
   Genes: I2H1L3_TETBL

336. aldehyde dehydrogenase (acetylaldehyde, NADP), EC 1.2.1.5
   acetaldehyde + H2O + NADP(+) → acetate + 2 H+ + NADPH  (mitochondrion)
   Genes: I2H5S2_TETBL

337. aldehyde dehydrogenase (indole-3-acetaldehyde, NADP), EC 1.2.1.5
   H2O + indol-3-ylacetaldehyde + NADP(+) → 2 H+ + indole-3-acetate + NADPH  (mitochondrion)
   Genes: I2H5S2_TETBL

338. isocitrate dehydrogenase (arm)
   isocitrate + NADP(+) → pmet_r_2131  (mitochondrion)
   Genes: I2H0P2_TETBL or I2GWT9_TETBL

339. isocitrate dehydrogenase (No1)
   4.7646e-06 prot_I2H0P2 [cytoplasm] + pmet_r_2131 [mitochondrion] → 2-oxoglutarate [mitochondrion] + CO2 [mitochondrion] + NADPH [mitochondrion]
   Genes: I2H0P2_TETBL

340. isocitrate dehydrogenase (No2)
   4.7646e-06 prot_I2GWT9 [cytoplasm] + pmet_r_2131 [mitochondrion] → 2-oxoglutarate [mitochondrion] + CO2 [mitochondrion] + NADPH [mitochondrion]
   Genes: I2GWT9_TETBL

341. N-acteylglutamate synthase (reversible) (arm)
   CoA + H+ + N-acetyl-L-glutamate → pmet_r_0761_REV  (mitochondrion)
   Genes: I2H126_TETBL or I2H0J2_TETBL

342. N-acteylglutamate synthase (reversible) (No1)
   1.1273e-06 prot_I2H126 [cytoplasm] + pmet_r_0761_REV [mitochondrion] → acetyl-CoA [mitochondrion] + L-glutamate [mitochondrion]
   Genes: I2H126_TETBL

343. hydroxymethylglutaryl CoA synthase (No1)
   acetoacetyl-CoA [mitochondrion] + acetyl-CoA [mitochondrion] + H2O [mitochondrion] + 0.0041646 prot_I2H7E2 [cytoplasm] → 3-hydroxy-3-methylglutaryl-CoA [mitochondrion] + CoA [mitochondrion] + H+ [mitochondrion]
   Genes: I2H7E2_TETBL

344. ornithine transacetylase (No1)
   L-glutamate [mitochondrion] + N(2)-acetyl-L-ornithine [mitochondrion] + 1.1273e-06 prot_I2H0J2 [cytoplasm] → N-acetyl-L-glutamate [mitochondrion] + ornithine [mitochondrion]
   Genes: I2H0J2_TETBL

345. N-acteylglutamate synthase (reversible) (No2)
   1.1273e-06 prot_I2H0J2 [cytoplasm] + pmet_r_0761_REV [mitochondrion] → acetyl-CoA [mitochondrion] + L-glutamate [mitochondrion]
   Genes: I2H0J2_TETBL

346. N-acteylglutamate synthase (No2)
   pmet_r_0761 [mitochondrion] + 1.1273e-06 prot_I2H0J2 [cytoplasm] → CoA [mitochondrion] + H+ [mitochondrion] + N-acetyl-L-glutamate [mitochondrion]
   Genes: I2H0J2_TETBL

347. valine transaminase, mitochondiral (No2)
   2.2474e-07 prot_I2GXJ8 [cytoplasm] + pmet_r_1088 [mitochondrion] → 3-methyl-2-oxobutanoate [mitochondrion] + L-glutamate [mitochondrion]
   Genes: I2GXJ8_TETBL

348. leucine transaminase (reversible) (No2)
   2.584e-07 prot_I2GXJ8 [cytoplasm] + pmet_r_0700_REV [mitochondrion] → 2-oxoglutarate [mitochondrion] + L-leucine [mitochondrion]
   Genes: I2GXJ8_TETBL

349. leucine transaminase (No2)
   3.0933e-07 prot_I2GXJ8 [cytoplasm] + pmet_r_0700 [mitochondrion] → 4-methyl-2-oxopentanoate [mitochondrion] + L-glutamate [mitochondrion]
   Genes: I2GXJ8_TETBL

350. isoleucine transaminase (reversible) (No2)
   2.584e-07 prot_I2GXJ8 [cytoplasm] + pmet_r_0664_REV [mitochondrion] → 2-oxoglutarate [mitochondrion] + L-isoleucine [mitochondrion]
   Genes: I2GXJ8_TETBL

351. isoleucine transaminase (No2)
   2.584e-07 prot_I2GXJ8 [cytoplasm] + pmet_r_0664 [mitochondrion] → (S)-3-methyl-2-oxopentanoate [mitochondrion] + L-glutamate [mitochondrion]
   Genes: I2GXJ8_TETBL

352. cis-aconitate(3-) to isocitrate (reversible) (arm)
   isocitrate → pmet_r_0280_REV  (mitochondrion)
   Genes: I2H0B0_TETBL or I2H9K6_TETBL

353. cis-aconitate(3-) to isocitrate (reversible) (No1)
   1.382e-10 prot_I2H0B0 [cytoplasm] + pmet_r_0280_REV [mitochondrion] → cis-aconitate [mitochondrion] + H2O [mitochondrion]
   Genes: I2H0B0_TETBL

354. citrate to cis-aconitate(3-) (reversible) (arm)
   cis-aconitate + H2O → pmet_r_0302_REV  (mitochondrion)
   Genes: I2H0B0_TETBL or I2H9K6_TETBL

355. citrate to cis-aconitate(3-) (reversible) (No1)
   1.382e-10 prot_I2H0B0 [cytoplasm] + pmet_r_0302_REV [mitochondrion] → citrate [mitochondrion]
   Genes: I2H0B0_TETBL

356. citrate to cis-aconitate(3-) (reversible) (No2)
   1.382e-10 prot_I2H9K6 [cytoplasm] + pmet_r_0302_REV [mitochondrion] → citrate [mitochondrion]
   Genes: I2H9K6_TETBL

357. cis-aconitate(3-) to isocitrate (reversible) (No2)
   1.382e-10 prot_I2H9K6 [cytoplasm] + pmet_r_0280_REV [mitochondrion] → cis-aconitate [mitochondrion] + H2O [mitochondrion]
   Genes: I2H9K6_TETBL

358. cis-aconitate(3-) to isocitrate (No2)
   pmet_r_0280 [mitochondrion] + 1.382e-10 prot_I2H9K6 [cytoplasm] → isocitrate [mitochondrion]
   Genes: I2H9K6_TETBL

359. citrate to cis-aconitate(3-) (No2)
   1.382e-10 prot_I2H9K6 [cytoplasm] + pmet_r_0302 [mitochondrion] → cis-aconitate [mitochondrion] + H2O [mitochondrion]
   Genes: I2H9K6_TETBL

360. acetyl-CoA synthetase (No2)
   4.1708e-06 prot_I2H431 [cytoplasm] + pmet_r_0113 [mitochondrion] → acetyl-CoA [mitochondrion] + AMP [mitochondrion] + diphosphate [mitochondrion]
   Genes: I2H431_TETBL

361. aldehyde dehydrogenase (indole-3-acetaldehyde, NAD), EC 1.2.1.5
   H2O + indol-3-ylacetaldehyde + NAD → 2 H+ + indole-3-acetate + NADH  (mitochondrion)
   Genes: I2H5S2_TETBL

Subsystem: Biosynthesis of secondary metabolites